NP+001381675
Organism: Rattus norvegicus (translated from human by orthology)
Identifier: NP_001381675

Regulation collected from pathway and interaction resources:
- Phosphorylation at Ser90 by Mapk1 [PhosphoSite]
- Phosphorylation at Ser96 by Mapk1 [PhosphoSite]